Pyrroloquinoline quinone biosynthesis in Paraburkholderia diazotrophica

Class: Cofactor biosynthesis. Proteins placed by automatic annotation (unreviewed entries).

Member: pyrroloquinoline-quinone synthase (EC 1.3.3.11). Genes: pqqC (SAMN05192539_102434, A0A1H7D168)
  6-(2-amino-2-carboxyethyl)-7,8-dioxo-1,2,3,4,7,8-hexahydroquinoline-2,4-dicarboxylate + 3 O2 = pyrroloquinoline quinone + 2 H2O2 + 2 H2O + H(+) [RHEA:10692]
Member: PqqA peptide cyclase (EC 1.21.98.4). Genes: pqqE (SAMN05192539_102432, A0A1H7CT15)
  [PQQ precursor protein] + S-adenosyl-L-methionine = E-Y cross-linked-[PQQ precursor protein] + 5'-deoxyadenosine + L-methionine + H(+) [RHEA:56836]
Other members. Genes: pqqA (SAMN05192539_1019118, A0A1H7BY07), SAMN05192539_1019119 (A0A1H7BY82), pqqB (SAMN05192539_102435, A0A1H7CT47), SAMN05192539_102433 (A0A1H7D161)
